Pathway: Fatty acid biosynthesis - Pseudodesulfovibrio thermohalotolerans
KEGG pathway pthe00061
Organism: Pseudodesulfovibrio thermohalotolerans (Prokaryotes > Bacteria > Thermodesulfobacteriota > Pseudodesulfovibrio)
Derived from the reference map by orthology, which does not show that the pathway is active here.
Only part of this genome's gene assignments is listed here.
Class: Metabolism > Lipid metabolism

Fatty acid biosynthesis, elongation (module M00083, complete in this genome)
(1) Acetyl-[acyl-carrier protein] + Malonyl-[acyl-carrier protein] => Acetoacetyl-[acp]. Acetyl-[acyl-carrier protein] + Malonyl-[acyl-carrier protein] <=> Acetoacetyl-[acp] + CO2 + Acyl-carrier protein (R04355, EC 2.3.1.179, 2.3.1.41). Catalysed by 3-oxoacyl-[acyl-carrier-protein] synthase I: LF599_06705; 3-oxoacyl-[acyl-carrier-protein] synthase II: LF599_06715, fabF (LF599_15210).
(2) Acetoacetyl-[acp] <=> (3R)-3-Hydroxybutanoyl-[acyl-carrier protein]. (3R)-3-Hydroxybutanoyl-[acyl-carrier protein] + NADP+ <=> Acetoacetyl-[acp] + NADPH + H+ (R04533, EC 1.1.1.100). Catalysed by 3-oxoacyl-[acyl-carrier protein] reductase: fabG (LF599_06700), fabG (LF599_15220).
(3) (3R)-3-Hydroxybutanoyl-[acyl-carrier protein] <=> But-2-enoyl-[acyl-carrier protein]. (3R)-3-Hydroxybutanoyl-[acyl-carrier protein] <=> But-2-enoyl-[acyl-carrier protein] + H2O (R04428, EC 4.2.1.59). Catalysed by 3-hydroxyacyl-[acyl-carrier-protein] dehydratase: LF599_06755, fabZ (LF599_10230).
(4) But-2-enoyl-[acyl-carrier protein] <=> Butyryl-[acp]. Butyryl-[acp] + NAD+ <=> But-2-enoyl-[acyl-carrier protein] + NADH + H+ (R04429, EC 1.3.1.9). Catalysed by enoyl-[acyl-carrier protein] reductase I: LF599_00135. Alternatively: Butyryl-[acp] + NADP+ <=> But-2-enoyl-[acyl-carrier protein] + NADPH + H+ (R04430, EC 1.3.1.10). Catalysed by enoyl-[acyl-carrier protein] reductase I: LF599_00135.
(5) Butyryl-[acp] + Malonyl-[acyl-carrier protein] => 3-Oxohexanoyl-[acp]. Butyryl-[acp] + Malonyl-[acyl-carrier protein] <=> 3-Oxohexanoyl-[acp] + CO2 + Acyl-carrier protein (R04952, EC 2.3.1.179, 2.3.1.41). Catalysed by 3-oxoacyl-[acyl-carrier-protein] synthase I: LF599_06705; 3-oxoacyl-[acyl-carrier-protein] synthase II: LF599_06715, fabF.
(6) 3-Oxohexanoyl-[acp] <=> (3R)-3-Hydroxyhexanoyl-[acyl-carrier protein]. (3R)-3-Hydroxyhexanoyl-[acyl-carrier protein] + NADP+ <=> 3-Oxohexanoyl-[acp] + NADPH + H+ (R04953, EC 1.1.1.100). Catalysed by 3-oxoacyl-[acyl-carrier protein] reductase: fabG.
(7) (3R)-3-Hydroxyhexanoyl-[acyl-carrier protein] <=> trans-Hex-2-enoyl-[acp]. (3R)-3-Hydroxyhexanoyl-[acyl-carrier protein] <=> trans-Hex-2-enoyl-[acp] + H2O (R04954, EC 4.2.1.59). Catalysed by 3-hydroxyacyl-[acyl-carrier-protein] dehydratase: LF599_06755, fabZ.
(8) trans-Hex-2-enoyl-[acp] <=> Hexanoyl-[acp]. Hexanoyl-[acp] + NAD+ <=> trans-Hex-2-enoyl-[acp] + NADH + H+ (R04955, EC 1.3.1.9). Catalysed by enoyl-[acyl-carrier protein] reductase I: LF599_00135. Alternatively: Hexanoyl-[acp] + NADP+ <=> trans-Hex-2-enoyl-[acp] + NADPH + H+ (R04956, EC 1.3.1.10). Catalysed by enoyl-[acyl-carrier protein] reductase I: LF599_00135.
(9) Hexanoyl-[acp] + Malonyl-[acyl-carrier protein] => 3-Oxooctanoyl-[acp]. Hexanoyl-[acp] + Malonyl-[acyl-carrier protein] <=> 3-Oxooctanoyl-[acp] + CO2 + Acyl-carrier protein (R04957, EC 2.3.1.179, 2.3.1.41). Catalysed by 3-oxoacyl-[acyl-carrier-protein] synthase I: LF599_06705; 3-oxoacyl-[acyl-carrier-protein] synthase II: LF599_06715, fabF.
(10) 3-Oxooctanoyl-[acp] <=> (3R)-3-Hydroxyoctanoyl-[acyl-carrier protein]. (3R)-3-Hydroxyoctanoyl-[acyl-carrier protein] + NADP+ <=> 3-Oxooctanoyl-[acp] + NADPH + H+ (R04536, EC 1.1.1.100). Catalysed by 3-oxoacyl-[acyl-carrier protein] reductase: fabG.
(11) (3R)-3-Hydroxyoctanoyl-[acyl-carrier protein] <=> trans-Oct-2-enoyl-[acp]. (3R)-3-Hydroxyoctanoyl-[acyl-carrier protein] <=> trans-Oct-2-enoyl-[acp] + H2O (R04537, EC 4.2.1.59). Catalysed by 3-hydroxyacyl-[acyl-carrier-protein] dehydratase: LF599_06755, fabZ.
(12) trans-Oct-2-enoyl-[acp] <=> Octanoyl-[acp]. Octanoyl-[acp] + NAD+ <=> trans-Oct-2-enoyl-[acp] + NADH + H+ (R04958, EC 1.3.1.9). Catalysed by enoyl-[acyl-carrier protein] reductase I: LF599_00135. Alternatively: Octanoyl-[acp] + NADP+ <=> trans-Oct-2-enoyl-[acp] + NADPH + H+ (R04959, EC 1.3.1.10). Catalysed by enoyl-[acyl-carrier protein] reductase I: LF599_00135.
(13) Octanoyl-[acp] + Malonyl-[acyl-carrier protein] => 3-Oxodecanoyl-[acp]. Octanoyl-[acp] + Malonyl-[acyl-carrier protein] <=> 3-Oxodecanoyl-[acp] + CO2 + Acyl-carrier protein (R04960, EC 2.3.1.179, 2.3.1.41). Catalysed by 3-oxoacyl-[acyl-carrier-protein] synthase I: LF599_06705; 3-oxoacyl-[acyl-carrier-protein] synthase II: LF599_06715, fabF.
(14) 3-Oxodecanoyl-[acp] <=> (3R)-3-Hydroxydecanoyl-[acyl-carrier protein]. (3R)-3-Hydroxydecanoyl-[acyl-carrier protein] + NADP+ <=> 3-Oxodecanoyl-[acp] + NADPH (R04534, EC 1.1.1.100). Catalysed by 3-oxoacyl-[acyl-carrier protein] reductase: fabG.
(15) (3R)-3-Hydroxydecanoyl-[acyl-carrier protein] <=> trans-Dec-2-enoyl-[acp]. (3R)-3-Hydroxydecanoyl-[acyl-carrier protein] <=> trans-Dec-2-enoyl-[acp] + H2O (R04535, EC 4.2.1.59). Catalysed by 3-hydroxyacyl-[acyl-carrier-protein] dehydratase: LF599_06755, fabZ.
(16) trans-Dec-2-enoyl-[acp] <=> Decanoyl-[acp]. Decanoyl-[acp] + NAD+ <=> trans-Dec-2-enoyl-[acp] + NADH + H+ (R04961, EC 1.3.1.9). Catalysed by enoyl-[acyl-carrier protein] reductase I: LF599_00135. Alternatively: Decanoyl-[acp] + NADP+ <=> trans-Dec-2-enoyl-[acp] + NADPH + H+ (R04962, EC 1.3.1.10). Catalysed by enoyl-[acyl-carrier protein] reductase I: LF599_00135.
(17) Decanoyl-[acp] + Malonyl-[acyl-carrier protein] => 3-Oxododecanoyl-[acp]. Decanoyl-[acp] + Malonyl-[acyl-carrier protein] <=> 3-Oxododecanoyl-[acp] + CO2 + Acyl-carrier protein (R04963, EC 2.3.1.179, 2.3.1.41). Catalysed by 3-oxoacyl-[acyl-carrier-protein] synthase I: LF599_06705; 3-oxoacyl-[acyl-carrier-protein] synthase II: LF599_06715, fabF.
(18) 3-Oxododecanoyl-[acp] <=> (3R)-3-Hydroxydodecanoyl-[acyl-carrier protein]. (3R)-3-Hydroxydodecanoyl-[acyl-carrier protein] + NADP+ <=> 3-Oxododecanoyl-[acp] + NADPH + H+ (R04964, EC 1.1.1.100). Catalysed by 3-oxoacyl-[acyl-carrier protein] reductase: fabG.
(19) (3R)-3-Hydroxydodecanoyl-[acyl-carrier protein] <=> trans-Dodec-2-enoyl-[acp]. (3R)-3-Hydroxydodecanoyl-[acyl-carrier protein] <=> trans-Dodec-2-enoyl-[acp] + H2O (R04965, EC 4.2.1.59). Catalysed by 3-hydroxyacyl-[acyl-carrier-protein] dehydratase: LF599_06755, fabZ.
(20) trans-Dodec-2-enoyl-[acp] <=> Dodecanoyl-[acyl-carrier protein]. Dodecanoyl-[acyl-carrier protein] + NAD+ <=> trans-Dodec-2-enoyl-[acp] + NADH + H+ (R04724, EC 1.3.1.9). Catalysed by enoyl-[acyl-carrier protein] reductase I: LF599_00135. Alternatively: Dodecanoyl-[acyl-carrier protein] + NADP+ <=> trans-Dodec-2-enoyl-[acp] + NADPH + H+ (R04725, EC 1.3.1.10). Catalysed by enoyl-[acyl-carrier protein] reductase I: LF599_00135.
(21) Dodecanoyl-[acyl-carrier protein] + Malonyl-[acyl-carrier protein] => 3-Oxotetradecanoyl-[acp]. Dodecanoyl-[acyl-carrier protein] + Malonyl-[acyl-carrier protein] <=> 3-Oxotetradecanoyl-[acp] + CO2 + Acyl-carrier protein (R04726, EC 2.3.1.179, 2.3.1.41). Catalysed by 3-oxoacyl-[acyl-carrier-protein] synthase I: LF599_06705; 3-oxoacyl-[acyl-carrier-protein] synthase II: LF599_06715, fabF.
(22) 3-Oxotetradecanoyl-[acp] <=> (3R)-3-Hydroxytetradecanoyl-[acyl-carrier protein]. (3R)-3-Hydroxytetradecanoyl-[acyl-carrier protein] + NADP+ <=> 3-Oxotetradecanoyl-[acp] + NADPH + H+ (R04566, EC 1.1.1.100). Catalysed by 3-oxoacyl-[acyl-carrier protein] reductase: fabG.
(23) (3R)-3-Hydroxytetradecanoyl-[acyl-carrier protein] <=> trans-Tetradec-2-enoyl-[acp]. (3R)-3-Hydroxytetradecanoyl-[acyl-carrier protein] <=> trans-Tetradec-2-enoyl-[acp] + H2O (R04568, EC 4.2.1.59). Catalysed by 3-hydroxyacyl-[acyl-carrier-protein] dehydratase: LF599_06755, fabZ.
(24) trans-Tetradec-2-enoyl-[acp] <=> Tetradecanoyl-[acp]. Tetradecanoyl-[acp] + NAD+ <=> trans-Tetradec-2-enoyl-[acp] + NADH + H+ (R04966, EC 1.3.1.9). Catalysed by enoyl-[acyl-carrier protein] reductase I: LF599_00135. Alternatively: Tetradecanoyl-[acp] + NADP+ <=> trans-Tetradec-2-enoyl-[acp] + NADPH + H+ (R04967, EC 1.3.1.10). Catalysed by enoyl-[acyl-carrier protein] reductase I: LF599_00135.
(25) Tetradecanoyl-[acp] + Malonyl-[acyl-carrier protein] => 3-Oxohexadecanoyl-[acp]. Tetradecanoyl-[acp] + Malonyl-[acyl-carrier protein] <=> 3-Oxohexadecanoyl-[acp] + CO2 + Acyl-carrier protein (R04968, EC 2.3.1.179, 2.3.1.41). Catalysed by 3-oxoacyl-[acyl-carrier-protein] synthase I: LF599_06705; 3-oxoacyl-[acyl-carrier-protein] synthase II: LF599_06715, fabF.
(26) 3-Oxohexadecanoyl-[acp] <=> (3R)-3-Hydroxypalmitoyl-[acyl-carrier protein]. (3R)-3-Hydroxypalmitoyl-[acyl-carrier protein] + NADP+ <=> 3-Oxohexadecanoyl-[acp] + NADPH + H+ (R04543, EC 1.1.1.100). Catalysed by 3-oxoacyl-[acyl-carrier protein] reductase: fabG.
(27) (3R)-3-Hydroxypalmitoyl-[acyl-carrier protein] <=> trans-Hexadec-2-enoyl-[acp]. (3R)-3-Hydroxypalmitoyl-[acyl-carrier protein] <=> trans-Hexadec-2-enoyl-[acp] + H2O (R04544, EC 4.2.1.59). Catalysed by 3-hydroxyacyl-[acyl-carrier-protein] dehydratase: LF599_06755, fabZ.
(28) trans-Hexadec-2-enoyl-[acp] <=> Hexadecanoyl-[acp]. Hexadecanoyl-[acp] + NAD+ <=> trans-Hexadec-2-enoyl-[acp] + NADH + H+ (R04969, EC 1.3.1.9). Catalysed by enoyl-[acyl-carrier protein] reductase I: LF599_00135. Alternatively: Hexadecanoyl-[acp] + NADP+ <=> trans-Hexadec-2-enoyl-[acp] + NADPH + H+ (R04970, EC 1.3.1.10). Catalysed by enoyl-[acyl-carrier protein] reductase I: LF599_00135.

Fatty acid biosynthesis, initiation (module M00082, partly present)
(1) Acetyl-CoA <=> Malonyl-CoA. ATP + Acetyl-CoA + HCO3- <=> ADP + Orthophosphate + Malonyl-CoA (R00742, EC 6.4.1.2). Catalysed by acetyl-CoA carboxylase carboxyl transferase subunit alpha: LF599_06995, LF599_09960.
(2) Malonyl-CoA => Malonyl-[acyl-carrier protein]. Malonyl-CoA + Acyl-carrier protein <=> CoA + Malonyl-[acyl-carrier protein] (R01626, EC 2.3.1.39). Catalysed by [acyl-carrier-protein] S-malonyltransferase: LF599_01740.
(3) From the substrate of step 1: Acetyl-CoA => Acetyl-[acyl-carrier protein]. Reaction R01624.
(4) Acetyl-[acyl-carrier protein] + Malonyl-[acyl-carrier protein] => Acetoacetyl-[acp]. Reaction R04355 (LF599_06705, LF599_06715, fabF), as in step 1 of module M00083.
Alternative to steps 3-4: Acetyl-CoA + Malonyl-[acyl-carrier protein] => Acetoacetyl-[acp]. Acetyl-CoA + Malonyl-[acyl-carrier protein] <=> Acetoacetyl-[acp] + CoA + CO2 (R10707, EC 2.3.1.180). Catalysed by 3-oxoacyl-[acyl-carrier-protein] synthase III: LF599_15225.

Further reactions
Hexadecanoic acid => Palmitoyl-CoA. ATP + Hexadecanoic acid + CoA <=> AMP + Palmitoyl-CoA + Diphosphate (R01280, EC 6.2.1.3). Catalysed by long-chain-fatty-acid---CoA ligase: LF599_12395, LF599_15480, LF599_15640.
Acyl-[acyl-carrier protein] + Malonyl-[acyl-carrier protein] => 3-Oxoacyl-[acyl-carrier protein]. Acyl-[acyl-carrier protein] + Malonyl-[acyl-carrier protein] <=> 3-Oxoacyl-[acyl-carrier protein] + CO2 + Acyl-carrier protein (R02768, EC 2.3.1.179, 2.3.1.41). Catalysed by 3-oxoacyl-[acyl-carrier-protein] synthase I: LF599_06705; 3-oxoacyl-[acyl-carrier-protein] synthase II: LF599_06715, fabF.
3-Oxoacyl-[acyl-carrier protein] <=> (3R)-3-Hydroxyacyl-[acyl-carrier protein]. (3R)-3-Hydroxyacyl-[acyl-carrier protein] + NADP+ <=> 3-Oxoacyl-[acyl-carrier protein] + NADPH + H+ (R02767, EC 1.1.1.100). Catalysed by 3-oxoacyl-[acyl-carrier protein] reductase: fabG.
(3R)-3-Hydroxyacyl-[acyl-carrier protein] <=> trans-2,3-Dehydroacyl-[acyl-carrier protein]. (3R)-3-Hydroxyacyl-[acyl-carrier protein] <=> trans-2,3-Dehydroacyl-[acyl-carrier protein] + H2O (R10208, EC 4.2.1.59). Catalysed by 3-hydroxyacyl-[acyl-carrier-protein] dehydratase: LF599_06755, fabZ.
trans-2,3-Dehydroacyl-[acyl-carrier protein] <=> Acyl-[acyl-carrier protein]. Acyl-[acyl-carrier protein] + NAD+ <=> trans-2,3-Dehydroacyl-[acyl-carrier protein] + NADH + H+ (R01403, EC 1.3.1.9). Catalysed by enoyl-[acyl-carrier protein] reductase I: LF599_00135.
trans-2,3-Dehydroacyl-[acyl-carrier protein] <=> Acyl-[acyl-carrier protein]. Acyl-[acyl-carrier protein] + NADP+ <=> trans-2,3-Dehydroacyl-[acyl-carrier protein] + NADPH + H+ (R01404, EC 1.3.1.10). Catalysed by enoyl-[acyl-carrier protein] reductase I: LF599_00135.
Hexadecanoyl-[acp] + Malonyl-[acyl-carrier protein] => 3-Oxostearoyl-[acp]. Hexadecanoyl-[acp] + Malonyl-[acyl-carrier protein] <=> 3-Oxostearoyl-[acp] + Acyl-carrier protein + CO2 (R07762, EC 2.3.1.179, 2.3.1.41). Catalysed by 3-oxoacyl-[acyl-carrier-protein] synthase I: LF599_06705; 3-oxoacyl-[acyl-carrier-protein] synthase II: LF599_06715, fabF.
3-Oxostearoyl-[acp] <=> (3R)-3-Hydroxyoctadecanoyl-[acyl-carrier protein]. 3-Oxostearoyl-[acp] + NADPH + H+ <=> (3R)-3-Hydroxyoctadecanoyl-[acyl-carrier protein] + NADP+ (R07763, EC 1.1.1.100). Catalysed by 3-oxoacyl-[acyl-carrier protein] reductase: fabG.
(3R)-3-Hydroxyoctadecanoyl-[acyl-carrier protein] <=> (2E)-Octadecenoyl-[acp]. (3R)-3-Hydroxyoctadecanoyl-[acyl-carrier protein] <=> (2E)-Octadecenoyl-[acp] + H2O (R07764, EC 2.3.1.-, 4.2.1.-). Catalysed by 3-hydroxyacyl-[acyl-carrier-protein] dehydratase: LF599_06755, fabZ.
(2E)-Octadecenoyl-[acp] <=> Octadecanoyl-[acyl-carrier protein]. (2E)-Octadecenoyl-[acp] + NADH + H+ <=> Octadecanoyl-[acyl-carrier protein] + NAD+ (R07765, EC 1.3.1.9). Catalysed by enoyl-[acyl-carrier protein] reductase I: LF599_00135.
Long-chain fatty acid => Long-chain acyl-CoA. ATP + Long-chain fatty acid + CoA <=> AMP + Diphosphate + Long-chain acyl-CoA (R00390, EC 6.2.1.3). Catalysed by long-chain-fatty-acid---CoA ligase: LF599_12395, LF599_15480, LF599_15640.

Modules complete in this genome
beta-Oxidation, acyl-CoA synthesis (M00086)
Fatty acid biosynthesis, elongation (M00083)
